AMP biosynthesis via salvage pathway in Arthrobacter subterraneus

Class: Purine metabolism. Proteins placed by automatic annotation (unreviewed entries).

Sub-pathway: AMP from ADP
Step 1 of 1: adenylate kinase (EC 2.7.4.3). Genes: adk (SAMN04488693_101258, A0A1G8CG00), adk (SAMN04488693_10241, A0A1G8EBB9)
  AMP + ATP = 2 ADP [RHEA:12973]

Sub-pathway: AMP from adenine
Step 1 of 1: adenine phosphoribosyltransferase (EC 2.4.2.7). Genes: apt (SAMN04488693_1045, A0A1G8G8M6)
  AMP + diphosphate = 5-phospho-alpha-D-ribose 1-diphosphate + adenine [RHEA:16609]
